N-acetylneuraminate degradation in Pedionomus torquatus

Class: Amino-sugar metabolism. Proteins placed by automatic annotation (unreviewed entries).

Sub-pathway: D-fructose 6-phosphate from N-acetylneuraminate
Step 4 of 5: N-acetylglucosamine-6-phosphate deacetylase (EC 3.5.1.25). Genes: Amdhd2 (PEDTOR_R13973, A0A7K6NJT3)
  N-acetyl-D-glucosamine 6-phosphate + H2O = D-glucosamine 6-phosphate + acetate [RHEA:22936]
